Regulon: LOC104111397 targets
Species: Nicotiana tomentosiformis
Database: PlantRegMap

Genes with the motif in their promoter (367):
LOC104084451 LOC104084511 LOC104084577 LOC104084604 LOC104084649 LOC104084699 LOC104084802 LOC104084815 LOC104084977 LOC104085206 LOC104085281 LOC104085554 LOC104085569 LOC104085625 LOC104085790 LOC104086348 LOC104086457 LOC104086521 LOC104086613 LOC104086965 LOC104087048 LOC104087147 LOC104087178 LOC104087241 LOC104087288
LOC104087496 LOC104087498 LOC104087500 LOC104087843 LOC104087931 LOC104088080 LOC104088430 LOC104088518 LOC104088963 LOC104089271 LOC104089346 LOC104089375 LOC104089400 LOC104089451 LOC104089464 LOC104089519 LOC104089931 LOC104089953 LOC104090019 LOC104090320 LOC104090431 LOC104090442 LOC104090599 LOC104090633 LOC104090750
LOC104090837 LOC104090904 LOC104090926 LOC104091102 LOC104091191 LOC104091253 LOC104091651 LOC104091653 LOC104091655 LOC104091679 LOC104091854 LOC104092144 LOC104092202 LOC104092527 LOC104092546 LOC104092624 LOC104092725 LOC104092932 LOC104093027 LOC104093111 LOC104093434 LOC104094005 LOC104094013 LOC104094207 LOC104094218
LOC104094222 LOC104094380 LOC104094519 LOC104094625 LOC104094663 LOC104094738 LOC104094857 LOC104094859 LOC104094966 LOC104095021 LOC104095322 LOC104095585 LOC104095646 LOC104095831 LOC104095849 LOC104095872 LOC104095906 LOC104096010 LOC104096143 LOC104096198 LOC104096338 LOC104096357 LOC104096393 LOC104096410 LOC104096564
LOC104096816 LOC104096935 LOC104097044 LOC104097231 LOC104097306 LOC104097312 LOC104097523 LOC104097579 LOC104097622 LOC104097724 LOC104097822 LOC104097923 LOC104097947 LOC104098097 LOC104098119 LOC104098217 LOC104098486 LOC104098494 LOC104098547 LOC104099048 LOC104099098 LOC104099168 LOC104099190 LOC104099315 LOC104099452
LOC104099547 LOC104099611 LOC104099678 LOC104099732 LOC104099904 LOC104099936 LOC104100042 LOC104100150 LOC104100227 LOC104100423 LOC104100446 LOC104100523 LOC104100530 LOC104100625 LOC104100654 LOC104100862 LOC104100879 LOC104101216 LOC104101351 LOC104101571 LOC104101587 LOC104101598 LOC104101688 LOC104101774 LOC104101821
LOC104101924 LOC104102168 LOC104102325 LOC104102452 LOC104102569 LOC104102647 LOC104102803 LOC104102894 LOC104103001 LOC104103522 LOC104103688 LOC104103690 LOC104103721 LOC104103826 LOC104103827 LOC104104047 LOC104104108 LOC104104163 LOC104104287 LOC104104319 LOC104104465 LOC104104642 LOC104104787 LOC104104790 LOC104104834
LOC104104870 LOC104104886 LOC104105079 LOC104105183 LOC104105263 LOC104105313 LOC104105314 LOC104105395 LOC104105444 LOC104105471 LOC104105513 LOC104105549 LOC104105587 LOC104105634 LOC104105662 LOC104105722 LOC104105740 LOC104105799 LOC104105881 LOC104105932 LOC104106137 LOC104106211 LOC104106228 LOC104106298 LOC104106422
LOC104106428 LOC104106560 LOC104106609 LOC104106690 LOC104106710 LOC104106830 LOC104106835 LOC104107100 LOC104107211 LOC104107245 LOC104107329 LOC104107544 LOC104107578 LOC104107593 LOC104107621 LOC104107734 LOC104107772 LOC104107797 LOC104107859 LOC104107869 LOC104108196 LOC104108205 LOC104108275 LOC104108668 LOC104108682
LOC104108786 LOC104108933 LOC104109048 LOC104109067 LOC104109215 LOC104109230 LOC104109366 LOC104109475 LOC104109732 LOC104109762 LOC104109887 LOC104109904 LOC104110007 LOC104110244 LOC104110525 LOC104110534 LOC104110543 LOC104110584 LOC104110646 LOC104110647 LOC104110743 LOC104110841 LOC104110868 LOC104110886 LOC104111052
LOC104111198 LOC104111216 LOC104111227 LOC104111290 LOC104111437 LOC104111613 LOC104111733 LOC104111798 LOC104111853 LOC104111877 LOC104112165 LOC104112448 LOC104112492 LOC104112609 LOC104112618 LOC104112712 LOC104112773 LOC104112777 LOC104112801 LOC104112848 LOC104112867 LOC104112952 LOC104113153 LOC104113154 LOC104113156
LOC104113251 LOC104113407 LOC104113458 LOC104113580 LOC104113712 LOC104113727 LOC104113871 LOC104113882 LOC104113921 LOC104113976 LOC104114082 LOC104114154 LOC104114242 LOC104114288 LOC104114390 LOC104114489 LOC104114560 LOC104114589 LOC104114753 LOC104114818 LOC104115108 LOC104115173 LOC104115212 LOC104115223 LOC104115389
LOC104115694 LOC104115744 LOC104115876 LOC104115897 LOC104115903 LOC104116087 LOC104116157 LOC104116415 LOC104116527 LOC104117174 LOC104117279 LOC104117387 LOC104117483 LOC104117539 LOC104117604 LOC104117649 LOC104117654 LOC104117656 LOC104117718 LOC104117748 LOC104117971 LOC104118125 LOC104118149 LOC104118161 LOC104118519
LOC104118583 LOC104118588 LOC104118657 LOC104118706 LOC104118727 LOC104118749 LOC104118803 LOC104118876 LOC104118964 LOC104119039 LOC104119152 LOC104119288 LOC104119298 LOC104119384 LOC104119460 LOC104119477 LOC104119554 LOC104119765 LOC104119924 LOC104119999 LOC104120064 LOC104120109 LOC104120467 LOC104120509 LOC104120542
LOC104120700 LOC104120819 LOC104120833 LOC104121180 LOC104121230 LOC104121348 LOC104121352 LOC104121367 LOC104121401 LOC104121480 LOC104121499 LOC104121694 TRNAE-UUC TRNAI-AAU TRNAS-AGA TRNAS-GCU TRNAV-AAC
